Degradation of flavonoids - Paenibacillus tritici
KEGG pathway ptri00946
Organism: Paenibacillus tritici (Prokaryotes > Bacteria > Bacilli > Paenibacillus)
The steps and any description are KEGG's general ones. This genome's genes are matched to them by orthology.
Class: Metabolism > Biosynthesis of other secondary metabolites

Flavonoids are polyphenolic compounds with the C6-C3-C6 skeleton structure. Natural flavonoids, including their O-glycoside and C-glycoside forms, are synthesized as plant secondary metabolites and thus ubiquitously found in foods of plant origin. Because of the potential health benefits of dietary flavonoids, there has been much interest in characterizing the involvement of gut microbiome and identifying key metabolites and their interactions. For example, equol metabolized from soy products is known to have estrogenic activity.

Reactions:
Daidzin => Daidzein. Daidzin + H2O <=> Daidzein + beta-D-Glucose (R13051, EC 3.2.1.21). Catalysed by beta-glucosidase: KDC22_01235, KDC22_07740, KDC22_07875, KDC22_08495, KDC22_22690, KDC22_24055, bglX (KDC22_24065), bglX (KDC22_26660), KDC22_28955.
Genistin => Genistein. Genistin + H2O <=> Genistein + beta-D-Glucose (R13052, EC 3.2.1.21). Catalysed by beta-glucosidase: KDC22_01235, KDC22_07740, KDC22_07875, KDC22_08495, KDC22_22690, KDC22_24055, bglX, KDC22_28955.
Rutin => Isoquercitrin. Rutin + H2O <=> Isoquercitrin + beta-L-Rhamnose (R13063, EC 3.2.1.40). Catalysed by alpha-L-rhamnosidase: KDC22_22220, KDC22_24115.
Isoquercitrin => Quercetin. Isoquercitrin + H2O <=> Quercetin + beta-D-Glucose (R13065, EC 3.2.1.21). Catalysed by beta-glucosidase: KDC22_01235, KDC22_07740, KDC22_07875, KDC22_08495, KDC22_22690, KDC22_24055, bglX, KDC22_28955.
Naringin => Naringenin 7-O-beta-D-glucoside. Naringin + H2O <=> Naringenin 7-O-beta-D-glucoside + beta-L-Rhamnose (R13064, EC 3.2.1.40). Catalysed by alpha-L-rhamnosidase: KDC22_22220, KDC22_24115.
Naringenin 7-O-beta-D-glucoside => Naringenin. Naringenin 7-O-beta-D-glucoside + H2O <=> Naringenin + beta-D-Glucose (R13081, EC 3.2.1.21). Catalysed by beta-glucosidase: KDC22_01235, KDC22_07740, KDC22_07875, KDC22_08495, KDC22_22690, KDC22_24055, bglX, KDC22_28955.
